Organism: Pseudodesulfovibrio senegalensis. Proteins placed by automatic annotation (unreviewed entries).

Sub-pathway: GMP from XMP (L-Gln route)
Step 1 of 1: GMP synthase (glutamine-hydrolyzing) (EC 6.3.5.2). Genes: guaA (F8A88_03125, A0A6N6N6A9)
  XMP + L-glutamine + ATP + H2O = GMP + L-glutamate + AMP + diphosphate + 2 H(+) [RHEA:11680]

Pathway: GMP biosynthesis (purine metabolism) in Pseudodesulfovibrio senegalensis.
